S-adenosyl-L-methionine biosynthesis in Thermovirga lienii DSM 17291

Class: Amino-acid biosynthesis. Proteins placed by automatic annotation (unreviewed entries).

Sub-pathway: S-adenosyl-L-methionine from L-methionine
Step 1 of 1: methionine adenosyltransferase (EC 2.5.1.6). Genes: metK (Tlie_0687, G7V953)
  L-methionine + ATP + H2O = S-adenosyl-L-methionine + phosphate + diphosphate [RHEA:21080]
